Urea degradation in Bordetella genomosp. 10

Class: Nitrogen metabolism. Proteins placed by automatic annotation (unreviewed entries).

Sub-pathway: CO(2) and NH(3) from urea (urease route)
Step 1 of 1: urease (EC 3.5.1.5). Genes: ureB (CAL29_09535, A0A261S8U9), ureC (CAL29_09530, A0A261S9Z4), ureA (CAL29_09545, A0A261SAL3)
  urea + 2 H2O + H(+) = hydrogencarbonate + 2 NH4(+) [RHEA:20557]
